A KEGG organism pathway
Organism: Streptomyces argyrophylli (Prokaryotes > Bacteria > Actinomycetota > Streptomyces)
The steps and any description are KEGG's general ones. This genome's genes are matched to them by orthology.

Reaction sequence 1 (genes listed for only part of it)
Step 1: Acetyl-CoA <=> Malonyl-CoA. ATP + Acetyl-CoA + HCO3- <=> ADP + Orthophosphate + Malonyl-CoA (R00742, EC 6.4.1.2). Catalysed by acetyl-CoA/propionyl-CoA/long-chain acyl-CoA carboxylase, biotin carboxylase, biotin carboxyl carrier protein: HKX69_12860.
Step 2: Malonyl-CoA => Malonyl-[acyl-carrier protein]. Malonyl-CoA + Acyl-carrier protein <=> CoA + Malonyl-[acyl-carrier protein] (R01626, EC 2.3.1.39). Catalysed by [acyl-carrier-protein] S-malonyltransferase: HKX69_24020, HKX69_33265.
Step 3: From the substrate of step 1: Acetyl-CoA => Acetyl-[acyl-carrier protein]. Reaction R01624. No gene is listed for this step.
Step 4: Acetyl-[acyl-carrier protein] + Malonyl-[acyl-carrier protein] => Acetoacetyl-[acp]. Acetyl-[acyl-carrier protein] + Malonyl-[acyl-carrier protein] <=> Acetoacetyl-[acp] + CO2 + Acyl-carrier protein (R04355, EC 2.3.1.179). Catalysed by 3-oxoacyl-[acyl-carrier-protein] synthase II: HKX69_13385, fabF (HKX69_24005).
Alternative to steps 3-4: Acetyl-CoA + Malonyl-[acyl-carrier protein] => Acetoacetyl-[acp]. Acetyl-CoA + Malonyl-[acyl-carrier protein] <=> Acetoacetyl-[acp] + CoA + CO2 (R10707, EC 2.3.1.180). Catalysed by 3-oxoacyl-[acyl-carrier-protein] synthase III: HKX69_05145, HKX69_08170, HKX69_13485, HKX69_17195, HKX69_24015.

Further reactions
Acetoacetyl-[acp] <=> (3R)-3-Hydroxybutanoyl-[acyl-carrier protein]. (3R)-3-Hydroxybutanoyl-[acyl-carrier protein] + NADP+ <=> Acetoacetyl-[acp] + NADPH + H+ (R04533, EC 1.1.1.100). Catalysed by 3-oxoacyl-[acyl-carrier protein] reductase: fabG (HKX69_13375), fabG (HKX69_17145), HKX69_17155, HKX69_26925, fabG (HKX69_27035), fabG (HKX69_29540), HKX69_29805, HKX69_33135, HKX69_34520.
Butyryl-[acp] + Malonyl-[acyl-carrier protein] => 3-Oxohexanoyl-[acp]. Butyryl-[acp] + Malonyl-[acyl-carrier protein] <=> 3-Oxohexanoyl-[acp] + CO2 + Acyl-carrier protein (R04952, EC 2.3.1.179). Catalysed by 3-oxoacyl-[acyl-carrier-protein] synthase II: HKX69_13385, fabF.
3-Oxohexanoyl-[acp] <=> (3R)-3-Hydroxyhexanoyl-[acyl-carrier protein]. (3R)-3-Hydroxyhexanoyl-[acyl-carrier protein] + NADP+ <=> 3-Oxohexanoyl-[acp] + NADPH + H+ (R04953, EC 1.1.1.100). Catalysed by 3-oxoacyl-[acyl-carrier protein] reductase: fabG, HKX69_17155, HKX69_26925, HKX69_29805, HKX69_33135, HKX69_34520.
Hexanoyl-[acp] + Malonyl-[acyl-carrier protein] => 3-Oxooctanoyl-[acp]. Hexanoyl-[acp] + Malonyl-[acyl-carrier protein] <=> 3-Oxooctanoyl-[acp] + CO2 + Acyl-carrier protein (R04957, EC 2.3.1.179). Catalysed by 3-oxoacyl-[acyl-carrier-protein] synthase II: HKX69_13385, fabF.
3-Oxooctanoyl-[acp] <=> (3R)-3-Hydroxyoctanoyl-[acyl-carrier protein]. (3R)-3-Hydroxyoctanoyl-[acyl-carrier protein] + NADP+ <=> 3-Oxooctanoyl-[acp] + NADPH + H+ (R04536, EC 1.1.1.100). Catalysed by 3-oxoacyl-[acyl-carrier protein] reductase: fabG, HKX69_17155, HKX69_26925, HKX69_29805, HKX69_33135, HKX69_34520.
Octanoyl-[acp] + Malonyl-[acyl-carrier protein] => 3-Oxodecanoyl-[acp]. Octanoyl-[acp] + Malonyl-[acyl-carrier protein] <=> 3-Oxodecanoyl-[acp] + CO2 + Acyl-carrier protein (R04960, EC 2.3.1.179). Catalysed by 3-oxoacyl-[acyl-carrier-protein] synthase II: HKX69_13385, fabF.
3-Oxodecanoyl-[acp] <=> (3R)-3-Hydroxydecanoyl-[acyl-carrier protein]. (3R)-3-Hydroxydecanoyl-[acyl-carrier protein] + NADP+ <=> 3-Oxodecanoyl-[acp] + NADPH (R04534, EC 1.1.1.100). Catalysed by 3-oxoacyl-[acyl-carrier protein] reductase: fabG, HKX69_17155, HKX69_26925, HKX69_29805, HKX69_33135, HKX69_34520.
Decanoyl-[acp] + Malonyl-[acyl-carrier protein] => 3-Oxododecanoyl-[acp]. Decanoyl-[acp] + Malonyl-[acyl-carrier protein] <=> 3-Oxododecanoyl-[acp] + CO2 + Acyl-carrier protein (R04963, EC 2.3.1.179). Catalysed by 3-oxoacyl-[acyl-carrier-protein] synthase II: HKX69_13385, fabF.
3-Oxododecanoyl-[acp] <=> (3R)-3-Hydroxydodecanoyl-[acyl-carrier protein]. (3R)-3-Hydroxydodecanoyl-[acyl-carrier protein] + NADP+ <=> 3-Oxododecanoyl-[acp] + NADPH + H+ (R04964, EC 1.1.1.100). Catalysed by 3-oxoacyl-[acyl-carrier protein] reductase: fabG, HKX69_17155, HKX69_26925, HKX69_29805, HKX69_33135, HKX69_34520.
Dodecanoyl-[acyl-carrier protein] + Malonyl-[acyl-carrier protein] => 3-Oxotetradecanoyl-[acp]. Dodecanoyl-[acyl-carrier protein] + Malonyl-[acyl-carrier protein] <=> 3-Oxotetradecanoyl-[acp] + CO2 + Acyl-carrier protein (R04726, EC 2.3.1.179). Catalysed by 3-oxoacyl-[acyl-carrier-protein] synthase II: HKX69_13385, fabF.
3-Oxotetradecanoyl-[acp] <=> (3R)-3-Hydroxytetradecanoyl-[acyl-carrier protein]. (3R)-3-Hydroxytetradecanoyl-[acyl-carrier protein] + NADP+ <=> 3-Oxotetradecanoyl-[acp] + NADPH + H+ (R04566, EC 1.1.1.100). Catalysed by 3-oxoacyl-[acyl-carrier protein] reductase: fabG, HKX69_17155, HKX69_26925, HKX69_29805, HKX69_33135, HKX69_34520.
Tetradecanoyl-[acp] + Malonyl-[acyl-carrier protein] => 3-Oxohexadecanoyl-[acp]. Tetradecanoyl-[acp] + Malonyl-[acyl-carrier protein] <=> 3-Oxohexadecanoyl-[acp] + CO2 + Acyl-carrier protein (R04968, EC 2.3.1.179). Catalysed by 3-oxoacyl-[acyl-carrier-protein] synthase II: HKX69_13385, fabF.
3-Oxohexadecanoyl-[acp] <=> (3R)-3-Hydroxypalmitoyl-[acyl-carrier protein]. (3R)-3-Hydroxypalmitoyl-[acyl-carrier protein] + NADP+ <=> 3-Oxohexadecanoyl-[acp] + NADPH + H+ (R04543, EC 1.1.1.100). Catalysed by 3-oxoacyl-[acyl-carrier protein] reductase: fabG, HKX69_17155, HKX69_26925, HKX69_29805, HKX69_33135, HKX69_34520.
Hexadecanoic acid => Palmitoyl-CoA. ATP + Hexadecanoic acid + CoA <=> AMP + Palmitoyl-CoA + Diphosphate (R01280, EC 6.2.1.3). Catalysed by long-chain-fatty-acid---CoA ligase: HKX69_04300, HKX69_05210, HKX69_14635, HKX69_22220, HKX69_23280, HKX69_25275, HKX69_27690, HKX69_32345.
Acyl-[acyl-carrier protein] + Malonyl-[acyl-carrier protein] => 3-Oxoacyl-[acyl-carrier protein]. Acyl-[acyl-carrier protein] + Malonyl-[acyl-carrier protein] <=> 3-Oxoacyl-[acyl-carrier protein] + CO2 + Acyl-carrier protein (R02768, EC 2.3.1.179). Catalysed by 3-oxoacyl-[acyl-carrier-protein] synthase II: HKX69_13385, fabF.
3-Oxoacyl-[acyl-carrier protein] <=> (3R)-3-Hydroxyacyl-[acyl-carrier protein]. (3R)-3-Hydroxyacyl-[acyl-carrier protein] + NADP+ <=> 3-Oxoacyl-[acyl-carrier protein] + NADPH + H+ (R02767, EC 1.1.1.100). Catalysed by 3-oxoacyl-[acyl-carrier protein] reductase: fabG, HKX69_17155, HKX69_26925, HKX69_29805, HKX69_33135, HKX69_34520.
Hexadecanoyl-[acp] + Malonyl-[acyl-carrier protein] => 3-Oxostearoyl-[acp]. Hexadecanoyl-[acp] + Malonyl-[acyl-carrier protein] <=> 3-Oxostearoyl-[acp] + Acyl-carrier protein + CO2 (R07762, EC 2.3.1.179). Catalysed by 3-oxoacyl-[acyl-carrier-protein] synthase II: HKX69_13385, fabF.
3-Oxostearoyl-[acp] <=> (3R)-3-Hydroxyoctadecanoyl-[acyl-carrier protein]. 3-Oxostearoyl-[acp] + NADPH + H+ <=> (3R)-3-Hydroxyoctadecanoyl-[acyl-carrier protein] + NADP+ (R07763, EC 1.1.1.100). Catalysed by 3-oxoacyl-[acyl-carrier protein] reductase: fabG, HKX69_17155, HKX69_26925, HKX69_29805, HKX69_33135, HKX69_34520.
Octadecanoyl-[acyl-carrier protein] => Oleoyl-[acyl-carrier protein]. Octadecanoyl-[acyl-carrier protein] + 2 Reduced ferredoxin + Oxygen + 2 H+ <=> Oleoyl-[acyl-carrier protein] + 2 Oxidized ferredoxin + 2 H2O (R03370, EC 1.14.19.2). Catalysed by acyl-[acyl-carrier protein] desaturase: HKX69_04710.
Hexadecanoyl-[acp] => Hexadecenoyl-[acyl-carrier protein]. Hexadecanoyl-[acp] + 2 Reduced ferredoxin + Oxygen + 2 H+ <=> Hexadecenoyl-[acyl-carrier protein] + 2 Oxidized ferredoxin + 2 H2O (R08161, EC 1.14.19.2). Catalysed by acyl-[acyl-carrier protein] desaturase: HKX69_04710.
Long-chain fatty acid => Long-chain acyl-CoA. ATP + Long-chain fatty acid + CoA <=> AMP + Diphosphate + Long-chain acyl-CoA (R00390, EC 6.2.1.3). Catalysed by long-chain-fatty-acid---CoA ligase: HKX69_04300, HKX69_05210, HKX69_14635, HKX69_22220, HKX69_23280, HKX69_25275, HKX69_27690, HKX69_32345.

Other genes on the map
HKX69_08160: acyl carrier protein [K02078]
HKX69_13390: acyl carrier protein [K02078]
HKX69_13470: acyl carrier protein [K02078]
HKX69_24010: acyl carrier protein [K02078]
HKX69_33755: acyl carrier protein [K02078]

Name of this pathway: Fatty acid biosynthesis - Streptomyces argyrophylli
KEGG pathway sarg00061
Class: Metabolism > Lipid metabolism

Modules complete in this genome
beta-Oxidation, acyl-CoA synthesis (M00086)
